Protein sumoylation in Pteruthius melanotis

Class: Protein modification. Proteins placed by automatic annotation (unreviewed entries).

Other members. Genes: Pias1 (PTEMEL_R00082, A0A852M826), Pias4 (PTEMEL_R12923, A0A852MZ66), Nsmce2 (PTEMEL_R11849, A0A852N6R6)
